Organism: Corynespora cassiicola Philippines. Proteins placed by automatic annotation (unreviewed entries).

Member: succinate-semialdehyde dehydrogenase (NAD(+)) (EC 1.2.1.24); succinate-semialdehyde dehydrogenase [NAD(P)(+)] (EC 1.2.1.16); succinate-semialdehyde dehydrogenase (NADP(+)) (EC 1.2.1.79). Genes: BS50DRAFT_598888 (A0A2T2NXR2)
  succinate semialdehyde + NAD(+) + H2O = succinate + NADH + 2 H(+) [RHEA:13217]
  succinate semialdehyde + NADP(+) + H2O = succinate + NADPH + 2 H(+) [RHEA:13213]

Pathway: 4-aminobutanoate degradation (amino-acid degradation) in Corynespora cassiicola Philippines.
